# Biotin metabolism - Rickettsia massiliae MTU5
KEGG pathway rms00780
Organism: Rickettsia massiliae MTU5 (Prokaryotes > Bacteria > Alphaproteobacteria > Rickettsia)
Projected from a reference pathway through KEGG orthologs, so not all of it need apply to this organism.
Class: Metabolism > Metabolism of cofactors and vitamins

Pimeloyl-ACP biosynthesis, BioC-BioH pathway, malonyl-ACP => pimeloyl-ACP (module M00572, partly present):
(1) Malonyl-[acyl-carrier protein] => Malonyl-[acp] methyl ester. Reaction R09543. No gene is listed for this step.
(2) Malonyl-[acp] methyl ester => 3-Ketoglutaryl-[acp] methyl ester. Malonyl-[acp] methyl ester + Malonyl-[acyl-carrier protein] <=> 3-Ketoglutaryl-[acp] methyl ester + CO2 + Acyl-carrier protein (R10115, EC 2.3.1.179). Catalysed by 3-oxoacyl-[acyl-carrier-protein] synthase II: fabF (RMA_1206).
(3) 3-Ketoglutaryl-[acp] methyl ester => 3-Hydroxyglutaryl-[acp] methyl ester. 3-Ketoglutaryl-[acp] methyl ester + NADPH + H+ <=> 3-Hydroxyglutaryl-[acp] methyl ester + NADP+ (R10116, EC 1.1.1.100). Catalysed by 3-oxoacyl-[acyl-carrier protein] reductase: fabG (RMA_1204).
(4) 3-Hydroxyglutaryl-[acp] methyl ester => Enoylglutaryl-[acp] methyl ester. 3-Hydroxyglutaryl-[acp] methyl ester <=> Enoylglutaryl-[acp] methyl ester + H2O (R10117, EC 4.2.1.59). Catalysed by 3-hydroxyacyl-[acyl-carrier-protein] dehydratase: fabZ (RMA_0007).
(5) Enoylglutaryl-[acp] methyl ester => Glutaryl-[acp] methyl ester. Enoylglutaryl-[acp] methyl ester + NADPH + H+ <=> Glutaryl-[acp] methyl ester + NADP+ (R10118, EC 1.3.1.10). Catalysed by enoyl-[acyl-carrier protein] reductase I: fabI (RMA_0512).
(6) Glutaryl-[acp] methyl ester => 3-Ketopimeloyl-[acp] methyl ester. Glutaryl-[acp] methyl ester + Malonyl-[acyl-carrier protein] <=> 3-Ketopimeloyl-[acp] methyl ester + CO2 + Acyl-carrier protein (R10119, EC 2.3.1.179). Catalysed by 3-oxoacyl-[acyl-carrier-protein] synthase II: fabF.
(7) 3-Ketopimeloyl-[acp] methyl ester => 3-Hydroxypimeloyl-[acp] methyl ester. 3-Ketopimeloyl-[acp] methyl ester + NADPH + H+ <=> 3-Hydroxypimeloyl-[acp] methyl ester + NADP+ (R10120, EC 1.1.1.100). Catalysed by 3-oxoacyl-[acyl-carrier protein] reductase: fabG.
(8) 3-Hydroxypimeloyl-[acp] methyl ester => Enoylpimeloyl-[acp] methyl ester. 3-Hydroxypimeloyl-[acp] methyl ester <=> Enoylpimeloyl-[acp] methyl ester + H2O (R10121, EC 4.2.1.59). Catalysed by 3-hydroxyacyl-[acyl-carrier-protein] dehydratase: fabZ.
(9) Enoylpimeloyl-[acp] methyl ester => Pimeloyl-[acyl-carrier protein] methyl ester. Enoylpimeloyl-[acp] methyl ester + NADPH + H+ <=> Pimeloyl-[acyl-carrier protein] methyl ester + NADP+ (R10122, EC 1.3.1.10). Catalysed by enoyl-[acyl-carrier protein] reductase I: fabI.
(10) Pimeloyl-[acyl-carrier protein] methyl ester => Pimeloyl-[acyl-carrier protein]. Reaction R09725. No gene is listed for this step.

Further reactions:
Biotin => Biotinyl-5'-AMP. ATP + Biotin <=> Diphosphate + Biotinyl-5'-AMP (R01074, EC 6.3.4.15). Catalysed by BirA family transcriptional regulator, biotin operon repressor / biotin---[acetyl-CoA-carboxylase] ligase: birA (RMA_0690).
Biotinyl-5'-AMP => Holo-[carboxylase]. Biotinyl-5'-AMP + Apo-[carboxylase] <=> AMP + Holo-[carboxylase] (R05145, EC 6.3.4.15). Catalysed by BirA family transcriptional regulator, biotin operon repressor / biotin---[acetyl-CoA-carboxylase] ligase: birA.
